7-cyano-7-deazaguanine biosynthesis in Methanosphaerula palustris E1-9c

Class: Purine metabolism. Proteins placed by automatic annotation (unreviewed entries).

Member: 7-carboxy-7-deazaguanine synthase (EC 4.3.99.3). Genes: queE (Mpal_0283, B8GJL2)
  6-carboxy-5,6,7,8-tetrahydropterin + H(+) = 7-carboxy-7-carbaguanine + NH4(+) [RHEA:27974]
